spermine and spermidine degradation III

Organism: Boechera stricta
Source: BstrictaCyc enzyme list, placed on PMN pathways by enzyme name (computationally predicted pathway/genome database)

Identifier: PWY-6441
Synonyms: polyamine degradation III
Pathway class: Spermine and Spermidine Degradation
Evidence in the reference record: computational

Summary (from the reference record of this pathway):
General Background Polyamines are widespread in both prokaryotes and eukaryotes, with spermine, spermidine, and putrescine being the most abundant ones. Polyamines play important roles in cell growth and differentiation, in responses to abiotic stress such as potassium deficiency, osmotic shock, drought and salt stress, and in plant-pathogen interactions. In plants, polyamines can be degraded via two routes, the so-called terminal catabolic pathway and the back-conversion pathway. In both cases, H2O2 was produced as a by-product. In the terminal catabolic pathway, plant apoplastic polyamine oxidases (PAOs) oxidize spermine and spermidine to 1,3-diaminopropane, H2O2 and the corresponding aminoaldehydes. These compounds cannot be converted directly to other polyamines. Therefore, this route is referred to as the terminal catabolic pathway [PMID 16406305]. In the back-conversion pathway, polyamines are interconverted. The peroxisome-localized PAOs oxidize spermine to spermidine, and consequently oxidize spermidine to putrescine [PMID 18583528]. Putrescine can be further degraded by putrescine oxidase (see putrescine degradation IV). About This Pathway In the back-conversion pathway, unlike in mammals where acetyl-derivatives of spermine and spemidine are the best substrates of PAOs, the plant PAOs characterized so far act much better on spermine and/or spermidine than their acetyl-derivatives [PMID 18583528, 18703589, 16778015].

Reaction steps:
1. spermine + dioxygen + H2O => spermidine + 3-aminopropanal + hydrogen peroxide (EC 1.5.3.17, 1.5.3.16; RXN-9015)
   enzyme: spermine oxidase, encoded by Bostr.7867s0820, Bostr.22252s0025, Bostr.30275s0080, Bostr.25993s0476, Bostr.20903s0137, Bostr.26959s0331, Bostr.3640s0163, Bostr.22157s0049, Bostr.2902s0104
2. spermidine + dioxygen + H2O => putrescine + 3-aminopropanal + hydrogen peroxide (EC 1.5.3.17; RXN-12089)
   enzyme: spermidine oxidase, encoded by Bostr.7867s0820, Bostr.22252s0025, Bostr.30275s0080, Bostr.25993s0476, Bostr.20903s0137, Bostr.26959s0331, Bostr.3640s0163, Bostr.22157s0049, Bostr.2902s0104

Genes (9): Bostr.7867s0820, Bostr.22252s0025, Bostr.30275s0080, Bostr.25993s0476, Bostr.20903s0137, Bostr.26959s0331, Bostr.3640s0163, Bostr.22157s0049, Bostr.2902s0104
